EMBL GEMs Varibaculum timonense Marseille P3369: Methionine Metabolism
Organism: Varibaculum timonense Marseille P3369
13 reactions and 11 genes.
The model file names no subsystems; reactions are grouped by the subsystem or pathway that their identifiers have in BiGG, VMH, KEGG or MetaCyc, so a group may be only a fragment of its pathway.

1. Adenosylhomocysteinase (AHCi), EC 3.3.1.1
   S-Adenosyl-L-homocysteine + H2O ⇌ Adenosine + L-Homocysteine  (cytosol)

2. Cystathionine beta synthase (CYSTS), EC 4.2.1.22
   L-Homocysteine + L-Serine → L-Cystathionine + H2O  (cytosol)

3. Cystathionine b-lyase (CYSTL), EC 4.4.1.8
   L-Cystathionine + H2O → L-Homocysteine + Ammonium + Pyruvate  (cytosol)
   Genes: WP_080913262.1 or WP_080913414.1

4. Methionine synthase (METS), EC 2.1.1.13
   5-Methyltetrahydrofolate + L-Homocysteine → H+ + L-Methionine + 5,6,7,8-Tetrahydrofolate  (cytosol)
   Genes: WP_080912112.1

5. Methionine adenosyltransferase (METAT), EC 2.5.1.6
   ATP + H2O + L-Methionine → S-Adenosyl-L-methionine + Phosphate + Diphosphate  (cytosol)
   Genes: WP_080913545.1

6. Methionine g lyase (METGL), EC 4.4.1.11
   H2O + L-Methionine → 2-Oxobutanoate + Ammonium + Methanethiol  (cytosol)
   Genes: WP_080913693.1 or WP_080913717.1

7. Methionine oxidation (spontaneous) (METOX1s)
   Hydrogen peroxide + L-Methionine → H2O + L-Methionine Sulfoxide  (cytosol)
   Genes: none (spontaneous)

8. L-methionine-S-oxide reductase (METSOXR1), EC 1.8.4.14
   L-Methionine Sulfoxide + Reduced thioredoxin → H2O + L-Methionine + Oxidized thioredoxin  (cytosol)
   Genes: WP_080911998.1 or WP_080912226.1 or (WP_080911998.1 and WP_080912775.1)

9. Methionine oxidation 2 (spontaneous) (METOX2s)
   Hydrogen peroxide + L-Methionine → H2O + L-methionine-R-sulfoxide  (cytosol)
   Genes: none (spontaneous)

10. L-methionine-R-sulfoxide reductase (METSOXR2), EC 1.8.4.14
   L-methionine-R-sulfoxide + Reduced thioredoxin → H2O + L-Methionine + Oxidized thioredoxin  (cytosol)
   Genes: WP_080912226.1

11. Homoserine O trans acetylase (HSERTA), EC 2.3.1.31
   Acetyl-CoA + L-Homoserine ⇌ CoA + O Acetyl L homoserine  (cytosol)
   Genes: WP_080913670.1

12. O acetylhomoserine  thiol  lyase (AHSERL2), EC 2.5.1.49
   Hydrogen sulfide + O Acetyl L homoserine → Acetate + H+ + L-Homocysteine  (cytosol)
   Genes: WP_080913074.1

13. Homoserine O-succinyltransferase (HSST), EC 2.3.1.46
   L-Homoserine + Succinyl-CoA → CoA + O-Succinyl-L-homoserine  (cytosol)
   Genes: WP_080913670.1